Lipid metabolism > lipid degradation > fatty acid degradation > glyoxylate cycle > citrate synthase
Helianthus annuus, MapMan bin assignment (PLAZA 5.0)

Identifier: 5.7.3.6.1
Parent bin: Lipid metabolism > lipid degradation > fatty acid degradation > glyoxylate cycle

Genes assigned to this bin (2):
- HanXRQChr12g0367491
- HanXRQChr13g0386841
